Thiamine metabolism in Streptococcus pseudopneumoniae IS7493
Subsystem of AGORA2 Streptococcus pseudopneumoniae IS7493, a genome-scale metabolic model of Streptococcus pseudopneumoniae IS7493, version 2.01. It holds 9 reactions and 16 genes.

- ATP + L-cysteine + 1-deoxy-D-xylulose 5-phosphate + L-tyrosine => 4-Hydroxy-benzyl alcohol + 4-Methyl-5-(2-phosphoethyl)-thiazole + L-alanine + AMP + Carbon dioxide + Water + proton + Diphosphate in the cytosol. thiazole phosphate synthesis, encoded by g.23632.CDS.78 and g.23632.CDS.1977 and unknown genes and (g.23632.CDS.1635 or g.23632.CDS.489) and unknown gene.
- 2-Methyl-4-amino-5-hydroxymethylpyrimidine diphosphate + 4-Methyl-5-(2-phosphoethyl)-thiazole + proton => Diphosphate + Thiamin monophosphate in the cytosol. thiamine-phosphate diphosphorylase (EC 2.5.1.3), encoded by 1054460.4.peg.728 or 1054460.4.peg.735.
- ATP + Thiamin monophosphate => ADP + Thiamine diphosphate in the cytosol. thiamine-phosphate kinase (EC 2.7.4.16), encoded by g.23632.CDS.256.
- 2-Methyl-4-amino-5-hydroxymethylpyrimidine diphosphate + 4-Methyl-5-[2-(phosphonooxy)ethyl]-1,3-thiazole-2-carboxylate + 2 proton <=> Carbon dioxide + Diphosphate + Thiamin monophosphate in the cytosol. Thiamine-phosphate diphosphorylase, encoded by 1054460.4.728_5.peg or 1054460.4.735_5.peg.
- ATP + Thiamin => AMP + proton + Thiamine diphosphate in the cytosol. Thiamin Pyrophosphokinase (Ec 2.7.6.2), encoded by g.23632.CDS.2070.
- Water + Thiamin => 4-Amino-5-hydroxymethyl-2-methylpyrimidine + 4-Methyl-5-(2-hydroxyethyl)-thiazole + proton in the cytosol. thiaminase (EC 3.5.99.2), encoded by g.23632.CDS.1370.
- 4-Amino-5-hydroxymethyl-2-methylpyrimidine + ATP => 4-Amino-2-methyl-5-phosphomethylpyrimidine + ADP + proton in the cytosol. hydroxymethylpyrimidine kinase (ATP) (EC 2.7.1.49), encoded by 1054460.4.peg.1558 or 1054460.4.peg.736.
- 4-Amino-2-methyl-5-phosphomethylpyrimidine + ATP => 2-Methyl-4-amino-5-hydroxymethylpyrimidine diphosphate + ADP in the cytosol. phosphomethylpyrimidine kinase (EC 2.7.4.7), encoded by 1054460.4.736_18.peg.
- 4-Methyl-5-(2-hydroxyethyl)-thiazole + ATP => 4-Methyl-5-(2-phosphoethyl)-thiazole + ADP + proton in the cytosol. hydroxyethylthiazole kinase (EC 2.7.1.50), encoded by g.23632.CDS.654 or g.23632.CDS.351.

Genes: g.23632.CDS.654, g.23632.CDS.351, 1054460.4.peg.1558, 1054460.4.peg.736, 1054460.4.736_18.peg, g.23632.CDS.78, g.23632.CDS.1977, g.23632.CDS.1635, g.23632.CDS.489, g.23632.CDS.2070, g.23632.CDS.1370, g.23632.CDS.256, 1054460.4.peg.728, 1054460.4.peg.735, 1054460.4.728_5.peg, 1054460.4.735_5.peg